Pathway: Carbon fixation in photosynthetic organisms - Micromonospora endophytica
KEGG pathway meno00710
Organism: Micromonospora endophytica (Prokaryotes > Bacteria > Actinomycetota > Micromonospora)
Genes are placed on KEGG's reference pathway by orthology. The organism may not use every step.
Only part of this genome's gene assignments is listed here.
Class: Metabolism > Energy metabolism

[CAM (Crassulacean acid metabolism), dark (module M00168, complete in this genome)]
1. Phosphoenolpyruvate + CO2 => Oxaloacetate. Orthophosphate + Oxaloacetate <=> H2O + Phosphoenolpyruvate + CO2 (R00345, EC 4.1.1.31). Catalysed by phosphoenolpyruvate carboxylase: ppc (Jiend_19750).
2. Oxaloacetate => (S)-Malate. (S)-Malate + NAD+ <=> Oxaloacetate + NADH + H+ (R00342, EC 1.1.1.37). Catalysed by malate dehydrogenase: Jiend_37180.

[Reductive pentose phosphate cycle (Calvin cycle) (module M00165, partly present)]
1. CO2 + D-Ribulose 1,5-bisphosphate => 3-Phospho-D-glycerate. Reaction R00024.
2. 3-Phospho-D-glycerate => 3-Phospho-D-glyceroyl phosphate. ATP + 3-Phospho-D-glycerate <=> ADP + 3-Phospho-D-glyceroyl phosphate (R01512, EC 2.7.2.3). Catalysed by phosphoglycerate kinase: pgk (Jiend_47390).
3. 3-Phospho-D-glyceroyl phosphate => D-Glyceraldehyde 3-phosphate. D-Glyceraldehyde 3-phosphate + Orthophosphate + NAD+ <=> 3-Phospho-D-glyceroyl phosphate + NADH + H+ (R01061, EC 1.2.1.12). Catalysed by glyceraldehyde 3-phosphate dehydrogenase (phosphorylating): gapA_1 (Jiend_14600), gapA_2 (Jiend_47380).
4. D-Glyceraldehyde 3-phosphate => Glycerone phosphate. Reaction R01015.
5. D-Glyceraldehyde 3-phosphate + Glycerone phosphate => D-Fructose 1,6-bisphosphate. D-Fructose 1,6-bisphosphate <=> Glycerone phosphate + D-Glyceraldehyde 3-phosphate (R01068, EC 4.1.2.13). Catalysed by fructose-bisphosphate aldolase, class II: fba3 (Jiend_10110), fba (Jiend_27000).
6. D-Fructose 1,6-bisphosphate => D-Fructose 6-phosphate. D-Fructose 1,6-bisphosphate + H2O <=> D-Fructose 6-phosphate + Orthophosphate (R00762, EC 3.1.3.11). Catalysed by fructose-1,6-bisphosphatase II: glpX (Jiend_19890).
7. D-Fructose 6-phosphate + D-Glyceraldehyde 3-phosphate <=> D-Erythrose 4-phosphate + D-Xylulose 5-phosphate (R01067, EC 2.2.1.1). Catalysed by transketolase: Jiend_29830, Jiend_29840, Jiend_43010, Jiend_43020, tktA (Jiend_47480), tkt1A (Jiend_51370), tkt1B (Jiend_51380).
8. D-Erythrose 4-phosphate + Glycerone phosphate => Sedoheptulose 1,7-bisphosphate. Sedoheptulose 1,7-bisphosphate <=> Glycerone phosphate + D-Erythrose 4-phosphate (R01829, EC 4.1.2.13). Catalysed by fructose-bisphosphate aldolase, class II: fba3, fba.
9. From the product of step 7: D-Erythrose 4-phosphate + D-Fructose 6-phosphate => Sedoheptulose 7-phosphate + D-Glyceraldehyde 3-phosphate. Sedoheptulose 7-phosphate + D-Glyceraldehyde 3-phosphate <=> D-Erythrose 4-phosphate + D-Fructose 6-phosphate (R08575, EC 2.2.1.2). Catalysed by transaldolase: talA (Jiend_47470).
10. From the product of step 8: Sedoheptulose 1,7-bisphosphate => Sedoheptulose 7-phosphate. Reaction R01845.
11. Sedoheptulose 7-phosphate + D-Glyceraldehyde 3-phosphate <=> D-Ribose 5-phosphate + D-Xylulose 5-phosphate (R01641, EC 2.2.1.1). Catalysed by transketolase: Jiend_29830, Jiend_29840, Jiend_43010, Jiend_43020, tktA, tkt1A, tkt1B.
12. D-Ribose 5-phosphate <=> D-Ribulose 5-phosphate (R01056, EC 5.3.1.6). Catalysed by ribose 5-phosphate isomerase B: Jiend_41130.
13. From the product of step 11: D-Xylulose 5-phosphate => D-Ribulose 5-phosphate. D-Ribulose 5-phosphate <=> D-Xylulose 5-phosphate (R01529, EC 5.1.3.1). Catalysed by ribulose-phosphate 3-epimerase: rpe (Jiend_05730).
14. D-Ribulose 5-phosphate => D-Ribulose 1,5-bisphosphate. Reaction R01523.

[Further reactions]
* Pyruvate => Phosphoenolpyruvate. ATP + Pyruvate + Orthophosphate <=> AMP + Phosphoenolpyruvate + Diphosphate (R00206, EC 2.7.9.1). Catalysed by pyruvate, orthophosphate dikinase: Jiend_42600.

[Modules complete in this genome]
* CAM (Crassulacean acid metabolism), dark (M00168)
